Pathway: Fatty acid degradation - Kutzneria buriramensis
KEGG pathway kbr00071
Organism: Kutzneria buriramensis (Prokaryotes > Bacteria > Actinomycetota > Kutzneria)
Projected from a reference pathway through KEGG orthologs, so not all of it need apply to this organism.
Only part of this genome's gene assignments is listed here.
Class: Metabolism > Lipid metabolism

[beta-Oxidation (module M00087, complete in this genome)]
1. Palmitoyl-CoA => trans-Hexadec-2-enoyl-CoA. Palmitoyl-CoA + FAD <=> trans-Hexadec-2-enoyl-CoA + FADH2 (R01279, EC 1.3.3.6, 1.3.8.7). Catalysed by acyl-CoA oxidase: Q4V65_42005; acyl-CoA dehydrogenase: Q4V65_03825.
2. trans-Hexadec-2-enoyl-CoA <=> (S)-3-Hydroxyhexadecanoyl-CoA. (S)-3-Hydroxyhexadecanoyl-CoA <=> trans-Hexadec-2-enoyl-CoA + H2O (R04738, EC 4.2.1.17). Catalysed by enoyl-CoA hydratase: Q4V65_28750, Q4V65_32495.
3. (S)-3-Hydroxyhexadecanoyl-CoA <=> 3-Oxopalmitoyl-CoA. Reaction R04737.
4. 3-Oxopalmitoyl-CoA <=> Tetradecanoyl-CoA + Acetyl-CoA. Reaction R03991.
5. Tetradecanoyl-CoA => trans-Tetradec-2-enoyl-CoA. Tetradecanoyl-CoA + FAD <=> trans-Tetradec-2-enoyl-CoA + FADH2 (R03990, EC 1.3.3.6, 1.3.8.7). Catalysed by acyl-CoA oxidase: Q4V65_42005; acyl-CoA dehydrogenase: Q4V65_03825.
6. trans-Tetradec-2-enoyl-CoA <=> (S)-3-Hydroxytetradecanoyl-CoA. (S)-3-Hydroxytetradecanoyl-CoA <=> trans-Tetradec-2-enoyl-CoA + H2O (R04740, EC 4.2.1.17). Catalysed by enoyl-CoA hydratase: Q4V65_28750, Q4V65_32495.
7. (S)-3-Hydroxytetradecanoyl-CoA <=> 3-Oxotetradecanoyl-CoA. Reaction R04739.
8. 3-Oxotetradecanoyl-CoA <=> Lauroyl-CoA + Acetyl-CoA. Reaction R03858.
9. Lauroyl-CoA => 2-trans-Dodecenoyl-CoA. Lauroyl-CoA + FAD <=> 2-trans-Dodecenoyl-CoA + FADH2 (R03857, EC 1.3.3.6, 1.3.8.7). Catalysed by acyl-CoA oxidase: Q4V65_42005; acyl-CoA dehydrogenase: Q4V65_03825.
10. 2-trans-Dodecenoyl-CoA <=> (S)-3-Hydroxydodecanoyl-CoA. (S)-3-Hydroxydodecanoyl-CoA <=> 2-trans-Dodecenoyl-CoA + H2O (R04170, EC 4.2.1.17). Catalysed by enoyl-CoA hydratase: Q4V65_28750, Q4V65_32495.
11. (S)-3-Hydroxydodecanoyl-CoA <=> 3-Oxododecanoyl-CoA. Reaction R04741.
12. 3-Oxododecanoyl-CoA <=> Decanoyl-CoA + Acetyl-CoA. Reaction R04742.
13. Decanoyl-CoA => trans-Dec-2-enoyl-CoA. Decanoyl-CoA + FAD <=> trans-Dec-2-enoyl-CoA + FADH2 (R04754, EC 1.3.3.6, 1.3.8.7). Catalysed by acyl-CoA oxidase: Q4V65_42005; acyl-CoA dehydrogenase: Q4V65_03825.
14. trans-Dec-2-enoyl-CoA <=> (S)-Hydroxydecanoyl-CoA. (S)-Hydroxydecanoyl-CoA <=> trans-Dec-2-enoyl-CoA + H2O (R04744, EC 4.2.1.17). Catalysed by enoyl-CoA hydratase: Q4V65_28750, Q4V65_32495.
15. (S)-Hydroxydecanoyl-CoA <=> 3-Oxodecanoyl-CoA. Reaction R04743.
16. 3-Oxodecanoyl-CoA <=> Octanoyl-CoA + Acetyl-CoA. Reaction R03778.
17. Octanoyl-CoA => trans-Oct-2-enoyl-CoA. Octanoyl-CoA + FAD <=> trans-Oct-2-enoyl-CoA + FADH2 (R03777, EC 1.3.3.6, 1.3.8.7). Catalysed by acyl-CoA oxidase: Q4V65_42005; acyl-CoA dehydrogenase: Q4V65_03825.
18. trans-Oct-2-enoyl-CoA <=> (S)-3-Hydroxyoctanoyl-CoA. (S)-3-Hydroxyoctanoyl-CoA <=> trans-Oct-2-enoyl-CoA + H2O (R04746, EC 4.2.1.17). Catalysed by enoyl-CoA hydratase: Q4V65_28750, Q4V65_32495.
19. (S)-3-Hydroxyoctanoyl-CoA <=> 3-Oxooctanoyl-CoA. Reaction R04745.
20. 3-Oxooctanoyl-CoA <=> Hexanoyl-CoA + Acetyl-CoA. Reaction R04747.
21. Hexanoyl-CoA => trans-Hex-2-enoyl-CoA. Hexanoyl-CoA + FAD <=> trans-Hex-2-enoyl-CoA + FADH2 (R04751, EC 1.3.3.6, 1.3.8.7). Catalysed by acyl-CoA oxidase: Q4V65_42005; acyl-CoA dehydrogenase: Q4V65_03825.
22. trans-Hex-2-enoyl-CoA <=> (S)-Hydroxyhexanoyl-CoA. (S)-Hydroxyhexanoyl-CoA <=> trans-Hex-2-enoyl-CoA + H2O (R04749, EC 4.2.1.17). Catalysed by enoyl-CoA hydratase: Q4V65_28750, Q4V65_32495.
23. (S)-Hydroxyhexanoyl-CoA <=> 3-Oxohexanoyl-CoA. Reaction R04748.
24. 3-Oxohexanoyl-CoA <=> Butanoyl-CoA + Acetyl-CoA. Acetyl-CoA + Butanoyl-CoA <=> CoA + 3-Oxohexanoyl-CoA (R01177, EC 2.3.1.9). Catalysed by acetyl-CoA C-acetyltransferase: Q4V65_07650.
25. Butanoyl-CoA => Crotonoyl-CoA. Butanoyl-CoA + FAD <=> FADH2 + Crotonoyl-CoA (R01175, EC 1.3.3.6, 1.3.8.7). Catalysed by acyl-CoA oxidase: Q4V65_42005; acyl-CoA dehydrogenase: Q4V65_03825.
26. Crotonoyl-CoA <=> (S)-3-Hydroxybutanoyl-CoA. (S)-3-Hydroxybutanoyl-CoA <=> Crotonoyl-CoA + H2O (R03026, EC 4.2.1.17). Catalysed by enoyl-CoA hydratase: Q4V65_28750, Q4V65_32495.
27. (S)-3-Hydroxybutanoyl-CoA <=> Acetoacetyl-CoA. Reaction R01975.
28. Acetoacetyl-CoA <=> Acetyl-CoA. 2 Acetyl-CoA <=> CoA + Acetoacetyl-CoA (R00238, EC 2.3.1.9). Catalysed by acetyl-CoA C-acetyltransferase: Q4V65_07650.

[Further reactions]
- Hexadecanoic acid <=> Palmitoyl-CoA. ATP + Hexadecanoic acid + CoA <=> AMP + Palmitoyl-CoA + Diphosphate (R01280, EC 6.2.1.3). Catalysed by long-chain-fatty-acid---CoA ligase: Q4V65_07630.
- Aldehyde <=> Fatty acid. Aldehyde + NAD+ + H2O <=> Fatty acid + NADH + H+ (R00631, EC 1.2.1.3). Catalysed by aldehyde dehydrogenase (NAD+): Q4V65_48155.

[Modules complete in this genome]
- beta-Oxidation, acyl-CoA synthesis (M00086)
- beta-Oxidation (M00087)
